XMP biosynthesis via de novo pathway in Pontibaca methylaminivorans

Class: Purine metabolism. Proteins placed by automatic annotation (unreviewed entries).

Sub-pathway: XMP from IMP
Step 1 of 1: IMP dehydrogenase (EC 1.1.1.205). Genes: guaB (SAMN05421849_0885, A0A1R3WJG5)
  IMP + NAD(+) + H2O = XMP + NADH + H(+) [RHEA:11708]
